AGORA2 Paeniclostridium sordellii DA108: Respiration
Organism: Paeniclostridium sordellii DA108
6 reactions and 9 genes.
Reactions are grouped by the subsystem they have in other AGORA2 strains.

1. ATP synthase (four protons for one ATP) (ATPS4), EC 3.6.3.14
   ADP [cytoplasm] + 4 H+ [extracellular] + phosphate [cytoplasm] -> ATP [cytoplasm] + H2O [cytoplasm] + 3 H+ [cytoplasm]
   Genes: unknown gene and Paeniclostridium_sordellii_DA108__.RAST.CDS.16 and Paeniclostridium_sordellii_DA108__.RAST.CDS.22 and unknown gene and Paeniclostridium_sordellii_DA108__.RAST.CDS.14 and Paeniclostridium_sordellii_DA108__.RAST.CDS.15 and Paeniclostridium_sordellii_DA108__.RAST.CDS.17 and unknown gene and Paeniclostridium_sordellii_DA108__.RAST.CDS.18

2. cytochrome oxidase bd (ubiquinol-8: 2 protons) (CYTBD), EC 1.10.3.14
   2 H+ [cytoplasm] + 0.5 O2 [cytoplasm] + Ubiquinol-8 [cytoplasm] -> H2O [cytoplasm] + 2 H+ [extracellular] + Ubiquinone-8 [cytoplasm]
   Genes: Paeniclostridium_sordellii_DA108__.RAST.CDS.859 and unknown genes

3. hydrogen:ferredoxin oxidoreductase (HYD4), EC 1.12.7.2
   Reduced ferredoxin -> Oxidized ferredoxin + Hydrogen  (cytoplasm)

4. NADH dehydrogenase (menaquinone-8 & 0 protons) (NADH10), EC 1.6.5.3
   H+ + Menaquinone 8 + NADH -> Menaquinol 8 + NAD+  (cytoplasm)
   Genes: Paeniclostridium_sordellii_DA108__.RAST.CDS.2674 or Paeniclostridium_sordellii_DA108__.RAST.CDS.1155

5. NADH dehydrogenase (ubiquinone-8 ) (NADH5), EC 1.6.5.3
   H+ + NADH + Ubiquinone-8 -> NAD+ + Ubiquinol-8  (cytoplasm)
   Genes: Paeniclostridium_sordellii_DA108__.RAST.CDS.2674 or Paeniclostridium_sordellii_DA108__.RAST.CDS.1155

6. NADH dehydrogenase (demethylmenaquinone-8 & 0 protons) (NADH9), EC 1.6.5.3
   2-Demethylmenaquinone 8 + H+ + NADH -> 2-Demethylmenaquinol 8 + NAD+  (cytoplasm)
   Genes: Paeniclostridium_sordellii_DA108__.RAST.CDS.1155 or Paeniclostridium_sordellii_DA108__.RAST.CDS.2674